Organism: Sporanaerobacter acetigenes DSM 13106. Proteins placed by automatic annotation (unreviewed entries).

Sub-pathway: xanthine from guanine
Step 1 of 1: guanine deaminase (EC 3.5.4.3). Genes: SAMN02745180_02369 (A0A1M5YQR1)
  guanine + H2O + H(+) = xanthine + NH4(+) [RHEA:14665]

Pathway: guanine degradation (purine metabolism) in Sporanaerobacter acetigenes DSM 13106.
